One subsystem of Path2Models BMID000000142356, a genome-scale metabolic model of Streptomyces hygroscopicus subsp. jinggangensis (strain 5008): 3 reactions and 7 genes.
The model assigns no subsystems; reactions are grouped by the KEGG pathway of their KEGG reaction, so a group may be only a fragment of its pathway. Arrows are two-way because the pipeline did not curate directions.

reaction | equation | compartment | EC | gene rule | PMID
Digalactosylceramide galactohydrolase | H2O + lactosyl-N-acylsphingosine <-> D-galactosyl-N-acylsphingosine + D-galactopyranose | intracellular | 3.2.1.22 | SHJG_0246 or SHJG_1048 or SHJG_2526 or SHJG_7663 | -
D-Glucosyl-N-acylsphingosine glucohydrolase | H2O + beta-D-glucosyl-(1<->1)-ceramide <-> N-acylsphingosine + D-glucopyranose | intracellular | 3.2.1.45, 3.2.1.62 | SHJG_0181 or SHJG_0686 or SHJG_6637 | -
UDP-glucose:N-acylsphingosine D-glucosyltransferase | H(+) + UDP + beta-D-glucosyl-(1<->1)-ceramide <-> N-acylsphingosine + UDP-D-glucose(2-) | intracellular | 2.4.1.80 | SHJG_0181 or SHJG_0686 or SHJG_6637 | -

Subsystem: Sphingolipid metabolism